# Folate biosynthesis - Bosea sp. PAMC 26642
KEGG pathway bop00790
Organism: Bosea sp. PAMC 26642 (Prokaryotes > Bacteria > Alphaproteobacteria > Allobosea)
Genes are placed on KEGG's reference pathway by orthology. The organism may not use every step.
Class: Metabolism > Metabolism of cofactors and vitamins

Tetrahydrofolate biosynthesis, GTP => THF (module M00126, complete in this genome)
Step 1: GTP => Formamidopyrimidine nucleoside triphosphate. GTP + H2O <=> Formamidopyrimidine nucleoside triphosphate (R00428, EC 3.5.4.16). Catalysed by GTP cyclohydrolase IA: AXW83_09085.
Step 2: Formamidopyrimidine nucleoside triphosphate => 2,5-Diaminopyrimidine nucleoside triphosphate. Formamidopyrimidine nucleoside triphosphate + H2O <=> 2,5-Diaminopyrimidine nucleoside triphosphate + Formate (R05046, EC 3.5.4.16). Catalysed by GTP cyclohydrolase IA: AXW83_09085.
Step 3: 2,5-Diaminopyrimidine nucleoside triphosphate <=> 2,5-Diamino-6-(5'-triphosphoryl-3',4'-trihydroxy-2'-oxopentyl)-amino-4-oxopyrimidine (R05048, EC 3.5.4.16). Catalysed by GTP cyclohydrolase IA: AXW83_09085.
Step 4: 2,5-Diamino-6-(5'-triphosphoryl-3',4'-trihydroxy-2'-oxopentyl)-amino-4-oxopyrimidine => 7,8-Dihydroneopterin 3'-triphosphate. 7,8-Dihydroneopterin 3'-triphosphate + H2O <=> 2,5-Diamino-6-(5'-triphosphoryl-3',4'-trihydroxy-2'-oxopentyl)-amino-4-oxopyrimidine (R04639, EC 3.5.4.16). Catalysed by GTP cyclohydrolase IA: AXW83_09085.
Step 5: 7,8-Dihydroneopterin 3'-triphosphate => Dihydroneopterin phosphate. Reaction R04638. No gene is listed for this step.
Step 6: Dihydroneopterin phosphate => 7,8-Dihydroneopterin. Reaction R04621. No gene is listed for this step.
Alternative to steps 5-6: 7,8-Dihydroneopterin 3'-triphosphate => 7,8-Dihydroneopterin. 7,8-Dihydroneopterin 3'-triphosphate + 3 H2O <=> 7,8-Dihydroneopterin + 3 Orthophosphate (R04620, EC 3.1.3.1). Catalysed by alkaline phosphatase: AXW83_05185.
Step 7: 7,8-Dihydroneopterin => 6-(Hydroxymethyl)-7,8-dihydropterin. 7,8-Dihydroneopterin <=> Glycolaldehyde + 6-(Hydroxymethyl)-7,8-dihydropterin (R03504, EC 4.1.2.25). Catalysed by 7,8-dihydroneopterin aldolase/epimerase/oxygenase: AXW83_13545.
Step 8: 6-(Hydroxymethyl)-7,8-dihydropterin => 6-Hydroxymethyl-7,8-dihydropterin diphosphate. ATP + 6-(Hydroxymethyl)-7,8-dihydropterin <=> AMP + 6-Hydroxymethyl-7,8-dihydropterin diphosphate (R03503, EC 2.7.6.3). Catalysed by 2-amino-4-hydroxy-6-hydroxymethyldihydropteridine diphosphokinase: AXW83_13550.
Step 9: From the product of step 7: 6-(Hydroxymethyl)-7,8-dihydropterin => Dihydropteroate. 6-(Hydroxymethyl)-7,8-dihydropterin + 4-Aminobenzoate <=> Dihydropteroate + H2O (R03066, EC 2.5.1.15). Catalysed by dihydropteroate synthase: AXW83_13540.
Step 10: From the product of step 8: 6-Hydroxymethyl-7,8-dihydropterin diphosphate => Dihydropteroate. 6-Hydroxymethyl-7,8-dihydropterin diphosphate + 4-Aminobenzoate <=> Diphosphate + Dihydropteroate (R03067, EC 2.5.1.15). Catalysed by dihydropteroate synthase: AXW83_13540.
Step 11: Dihydropteroate => Dihydrofolate. ATP + Dihydropteroate + L-Glutamate <=> ADP + Orthophosphate + Dihydrofolate (R02237, EC 6.3.2.12, 6.3.2.17). Catalysed by dihydrofolate synthase / folylpolyglutamate synthase: AXW83_20425.
Step 12: Dihydrofolate <=> Tetrahydrofolate. Tetrahydrofolate + NAD+ <=> Dihydrofolate + NADH + H+ (R00936, EC 1.5.1.3). Catalysed by dihydrofolate reductase: AXW83_10145. Alternatively: Tetrahydrofolate + NADP+ <=> Dihydrofolate + NADPH + H+ (R00939, EC 1.5.1.3). Catalysed by dihydrofolate reductase: AXW83_10145.

Molybdenum cofactor biosynthesis, GTP => molybdenum cofactor (module M00880, complete in this genome)
Step 1: GTP => (8S)-3',8-Cyclo-7,8-dihydroguanosine 5'-triphosphate. GTP + S-Adenosyl-L-methionine + Reduced acceptor <=> (8S)-3',8-Cyclo-7,8-dihydroguanosine 5'-triphosphate + 5'-Deoxyadenosine + L-Methionine + Acceptor (R09394, EC 4.1.99.22). Catalysed by GTP 3',8-cyclase: AXW83_02435.
Step 2: (8S)-3',8-Cyclo-7,8-dihydroguanosine 5'-triphosphate => Precursor Z. (8S)-3',8-Cyclo-7,8-dihydroguanosine 5'-triphosphate + H2O <=> Precursor Z + Diphosphate (R11372, EC 4.6.1.17). Catalysed by cyclic pyranopterin monophosphate synthase: moaC (AXW83_07170).
Step 3: Precursor Z => Molybdopterin. Precursor Z + 2 Thiocarboxy-[sulfur-carrier protein] <=> Molybdopterin + 2 Sulfur-carrier protein (R09395, EC 2.8.1.12). Catalysed by molybdopterin synthase catalytic subunit: AXW83_11490.
Step 4: Molybdopterin => Adenylated molybdopterin. ATP + Molybdopterin <=> Diphosphate + Adenylated molybdopterin (R09726, EC 2.7.7.75). Catalysed by molybdopterin adenylyltransferase: AXW83_10630.
Step 5: Adenylated molybdopterin => Molybdoenzyme molybdenum cofactor. Adenylated molybdopterin + Molybdate <=> Molybdoenzyme molybdenum cofactor + AMP + H2O (R09735, EC 2.10.1.1). Catalysed by molybdopterin molybdotransferase: AXW83_00025, AXW83_07165.

PreQ1 biosynthesis, GTP => 7-Aminomethyl-7-deazaguanine (module M00988, partly present)
Step 1: GTP => Formamidopyrimidine nucleoside triphosphate. Reaction R00428 (AXW83_09085), as in step 1 of module M00126.
Step 2: Formamidopyrimidine nucleoside triphosphate => 2,5-Diaminopyrimidine nucleoside triphosphate. Reaction R05046 (AXW83_09085), as in step 2 of module M00126.
Step 3: 2,5-Diaminopyrimidine nucleoside triphosphate => 2,5-Diamino-6-(5'-triphosphoryl-3',4'-trihydroxy-2'-oxopentyl)-amino-4-oxopyrimidine. Reaction R05048 (AXW83_09085), as in step 3 of module M00126.
Step 4: 2,5-Diamino-6-(5'-triphosphoryl-3',4'-trihydroxy-2'-oxopentyl)-amino-4-oxopyrimidine => 7,8-Dihydroneopterin 3'-triphosphate. Reaction R04639 (AXW83_09085), as in step 4 of module M00126.
Step 5: 7,8-Dihydroneopterin 3'-triphosphate => 6-Carboxy-5,6,7,8-tetrahydropterin. Reaction R09959. No gene is listed for this step.
Step 6: 6-Carboxy-5,6,7,8-tetrahydropterin => 7-Carboxy-7-carbaguanine. Reaction R10002. No gene is listed for this step.
Step 7: 7-Carboxy-7-carbaguanine => 7-Cyano-7-carbaguanine. 2 ATP + Ammonia + 7-Carboxy-7-carbaguanine <=> 2 AMP + 2 Diphosphate + 7-Cyano-7-carbaguanine (R09978, EC 6.3.4.20). Catalysed by 7-cyano-7-deazaguanine synthase: AXW83_11585.
Step 8: 7-Cyano-7-carbaguanine => 7-Aminomethyl-7-carbaguanine. 7-Aminomethyl-7-carbaguanine + 2 NADP+ <=> 7-Cyano-7-carbaguanine + 2 NADPH + 2 H+ (R07605, EC 1.7.1.13). Catalysed by 7-cyano-7-deazaguanine reductase: AXW83_05925.

Further reactions
GTP => 2,5-Diamino-6-(5-phospho-D-ribosylamino)pyrimidin-4(3H)-one. GTP + 4 H2O <=> Formate + 2,5-Diamino-6-(5-phospho-D-ribosylamino)pyrimidin-4(3H)-one + 2 Orthophosphate (R00425, EC 3.5.4.25). Catalysed by GTP cyclohydrolase II: AXW83_11835; 3,4-dihydroxy 2-butanone 4-phosphate synthase / GTP cyclohydrolase II: AXW83_12690.
7,8-Dihydroneopterin => 7,8-Dihydroxanthopterin. 7,8-Dihydroneopterin + Oxygen <=> 7,8-Dihydroxanthopterin + Formate + Glycolaldehyde (R11037, EC 1.13.11.81). Catalysed by 7,8-dihydroneopterin aldolase/epimerase/oxygenase: AXW83_13545.
7,8-Dihydroneopterin <=> 7,8-Dihydromonapterin (R11073, EC 5.1.99.8). Catalysed by 7,8-dihydroneopterin aldolase/epimerase/oxygenase: AXW83_13545.
Dihydrofolate <=> Folate. Dihydrofolate + NAD+ <=> Folate + NADH + H+ (R02235, EC 1.5.1.3). Catalysed by dihydrofolate reductase: AXW83_10145.
Folate => Tetrahydrofolate. Tetrahydrofolate + 2 NAD+ <=> Folate + 2 NADH + 2 H+ (R00937, EC 1.5.1.3). Catalysed by dihydrofolate reductase: AXW83_10145.
Tetrahydrofolate <=> THF-L-glutamate. ATP + Tetrahydrofolate + L-Glutamate <=> ADP + Orthophosphate + THF-L-glutamate (R00942, EC 6.3.2.17). Catalysed by dihydrofolate synthase / folylpolyglutamate synthase: AXW83_20425.
Folate => Tetrahydrofolate. Tetrahydrofolate + 2 NADP+ <=> Folate + 2 NADPH + 2 H+ (R00940, EC 1.5.1.3). Catalysed by dihydrofolate reductase: AXW83_10145.
Dihydrofolate <=> Folate. Dihydrofolate + NADP+ <=> Folate + NADPH + H+ (R02236, EC 1.5.1.3). Catalysed by dihydrofolate reductase: AXW83_10145.
4a-Hydroxytetrahydrobiopterin => Dihydrobiopterin. 4a-Hydroxytetrahydrobiopterin <=> Dihydrobiopterin + H2O (R04734, EC 4.2.1.96). Catalysed by 4a-hydroxytetrahydrobiopterin dehydratase: AXW83_19160.
7,8-Dihydrobiopterin => Tetrahydrobiopterin. Tetrahydrobiopterin + NADP+ <=> 7,8-Dihydrobiopterin + NADPH + H+ (R11765, EC 1.5.1.3). Catalysed by dihydrofolate reductase: AXW83_10145.
Molybdoenzyme molybdenum cofactor => Guanylyl molybdenum cofactor. Molybdoenzyme molybdenum cofactor + GTP <=> Guanylyl molybdenum cofactor + Diphosphate (R11581, EC 2.7.7.77). Catalysed by molybdenum cofactor guanylyltransferase: AXW83_26215.
Molybdoenzyme molybdenum cofactor => Cytidylyl molybdenum cofactor. Molybdoenzyme molybdenum cofactor + CTP <=> Cytidylyl molybdenum cofactor + Diphosphate (R11582, EC 2.7.7.76). Catalysed by molybdenum cofactor cytidylyltransferase: AXW83_09335.
THF-polyglutamate <=> THF-polyglutamate. ATP + THF-polyglutamate(n) + L-Glutamate <=> ADP + Orthophosphate + THF-polyglutamate(n+1) (R04241, EC 6.3.2.17). Catalysed by dihydrofolate synthase / folylpolyglutamate synthase: AXW83_20425.

Modules complete in this genome
Tetrahydrofolate biosynthesis, GTP => THF (M00126)
Molybdenum cofactor biosynthesis, GTP => molybdenum cofactor (M00880)
